Styrene degradation - Escherichia coli BL21(DE3)
KEGG pathway ebe00643
Organism: Escherichia coli BL21(DE3) (Prokaryotes > Bacteria > Enterobacteria > Escherichia)
Projected from a reference pathway through KEGG orthologs, so not all of it need apply to this organism.
Class: Metabolism > Xenobiotics biodegradation and metabolism

[Reactions]
  Lactoyl-CoA => (S)-Lactate. Lactoyl-CoA + Acetate <=> (S)-Lactate + Acetyl-CoA (R05508, EC 2.8.3.1). Catalysed by propionate CoA-transferase: ybl212 (B21_04035).
  Phenylacetaldehyde => Phenylacetic acid. Phenylacetaldehyde + NAD+ + H2O <=> Phenylacetic acid + NADH + H+ (R02536, EC 1.2.1.39). Catalysed by phenylacetaldehyde dehydrogenase: feaB (B21_01370).

[Compounds on the reference map, across all species]
Fumarate; Acetoacetate; (S)-Lactate; Acrylic acid; Homogentisate; 2-Hydroxy-2,4-pentadienoate; Phenylacetaldehyde; Lactoyl-CoA; Propenoyl-CoA; 4-Maleylacetoacetate; 4-Fumarylacetoacetate; Acrylamide; Acrylonitrile; 2-Phenylacetamide; 3-Hydroxyphenylacetate; 2-Hydroxyphenylacetate; Styrene; Styrene-cis-2,3-dihydrodiol; 3-Vinylcatechol; Phenylacetic acid; 2-Hydroxy-6-oxoocta-2,4,7-trienoate; Phenylacetonitrile; (Z)-Phenylacetaldehyde oxime; (S)-2-Phenyloxirane

[Related pathways]
  Citrate cycle (TCA cycle); Phenylalanine metabolism; Benzoate degradation; Pyruvate metabolism; Propanoate metabolism
